A KEGG organism pathway
Organism: Lutra lutra (Eurasian river otter) (Eukaryotes > Animals > Mammals > Carnivora)
Derived from the reference map by orthology, which does not show that the pathway is active here.

Interactions and regulation (reference wiring, genes placed by orthology):
  EGFR activates SHC1 group (SHC1, SHC2, SHC3, SHC4) and PIK3CD group (PIK3CD, PIK3CA, PIK3CB, PIK3R2, PIK3R3, PIK3R1).
  EGFR indirectly activates PLCG1/PLCG2.
  SHC1 group activates GRB2.
  GRB2 activates SOS2/SOS1.
  SOS2/SOS1 activates HRAS/KRAS/NRAS.
  HRAS/KRAS/NRAS activates ARAF/BRAF/RAF1.
  ARAF/BRAF/RAF1 activates MAP2K1/MAP2K2 by phosphorylation.
  MAP2K1/MAP2K2 activates MAPK1/MAPK3 by phosphorylation.
  PLCG1/PLCG2 activates D-myo-Inositol 1,4,5-trisphosphate and Diacylglycerol.
  Diacylglycerol activates PRKCA/PRKCB/PRKCG.
  PRKCA/PRKCB/PRKCG activates ELK1.
  PIK3CD group activates Phosphatidylinositol-3,4,5-trisphosphate.
  Phosphatidylinositol-3,4,5-trisphosphate activates AKT3/AKT2/AKT1.
  AKT3/AKT2/AKT1 indirectly activates MTOR.
  AKT3/AKT2/AKT1 inhibits BAD.
  BAD inhibits BCL2L1.
  MTOR activates RPS6KB2/RPS6KB1.
  Calcium cation activates PRKCA/PRKCB/PRKCG.
  RB1 has lost its interaction with E2F1/E2F2/E2F3.
  IGF2 activates IGF1R.
  IGF1R activates SHC1 group and PIK3CD group.
  TERT activates DNA.
  PTEN has lost its interaction with Phosphatidylinositol-3,4,5-trisphosphate.
  TP53 has lost its interaction with CDKN1A, GADD45G/GADD45B/GADD45A, BAX/125086017 [BAX], BAK1, DDB2 and POLK.
  CDKN2A has lost its interaction with the complex of CDK4/CDK6 + CCND1.
  The complex of CDK4/CDK6 + CCND1 phosphorylates RB1.
  RB1 dissociates from E2F1/E2F2/E2F3.
  TGFB1/TGFB2/TGFB3 activates the complex of TGFBR1 + TGFBR2.
  The complex of TGFBR1 + TGFBR2 has lost its interaction with SMAD2/SMAD3.
  SMAD2/SMAD3 binds SMAD4.
  WNT1 group (WNT1, WNT2, WNT2B, WNT3, WNT3A, WNT4, WNT5A, WNT5B, WNT6, WNT7B, WNT7A, WNT8B, WNT8A, WNT9B, WNT9A, WNT10A, WNT10B, WNT11, WNT16) activates the complex of LRP5/LRP6 + FZD1 group (FZD1, FZD7, FZD2, FZD3, FZD4, FZD5, FZD8, FZD6, FZD10, FZD9).
  FZD1 group activates DVL2/DVL1/DVL3.
  DVL2/DVL1/DVL3 binds FRAT1/FRAT2.
  DVL2/DVL1/DVL3 inhibits GSK3B.
  Superoxide inhibits KEAP1.
  KEAP1 inhibits NFE2L2.
  Acrolein inhibits KEAP1.
  Hydroperoxyl radical inhibits KEAP1.
  4-Hydroxynonenal inhibits KEAP1.
  The complex of AXIN1/AXIN2 + APC2/APC + GSK3B inhibits the complex of CSNK1A1/125096218 [CSNK1A] + CTNNB1 by phosphorylation.
  Hydrogen peroxide inhibits KEAP1.
  Nitric oxide inhibits KEAP1.
  CTNNB1 activates TCF7 group (TCF7, TCF7L1, TCF7L2, LEF1).
  TCF7 group induces expression of MYC and CCND1.
  Hydroxyl radical inhibits KEAP1.
  NFE2L2 induces expression of HMOX1, NQO1, GSTT2B group (GSTT2B, GSTO1, MGST3, MGST2, GSTM3, GSTA4, MGST1, GSTP1, 125082422 [GST], 125082423 [GST], 125082646 [GST], 125082714 [GST], 125084985 [GST], 125098067 [GST], 125098068 [GST], 125102286 [GST], 125102287 [GST], 125102985 [GST], 125105111 [GST], 125110257 [GSTP]) and TXNRD2/TXNRD3/TXNRD1.
  HGF activates MET.
  MET activates GRB2 and GAB1.
  GAB1 activates PIK3CD group.
  AKT3/AKT2/AKT1 inhibits BAD by phosphorylation.
  The complex of ARID1A/ARID1B + ACTG1 group (ACTG1, ACTB, 125092924 [ACTB_G1], 125093566 [ACTB_G1], 125102727 [ACTB_G1]) + PHF10/DPF1/DPF3 + ACTL6A/ACTL6B + SMARCD3/SMARCD2/SMARCD1 + SMARCE1/125100962 [SMARCE1] binds the complex of SMARCB1 + SMARCC1/SMARCC2 + SMARCA2/SMARCA4.
  The complex of SMARCB1 + SMARCC1/SMARCC2 + SMARCA2/SMARCA4 binds the complex of ARID2 + PBRM1 + SMARCE1/125100962 [SMARCE1] + BRD7 + ACTG1 group + ACTL6A/ACTL6B + SMARCD3/SMARCD2/SMARCD1 + PHF10/DPF1/DPF3.

Genes:
  WNT2 (125081085): protein Wnt-2 [K00182]
  WNT2B (125098175): protein Wnt-2b isoform X1 [K00182]
  WNT3 (125088073): proto-oncogene Wnt-3 isoform X1 [K00312]
  WNT3A (125101036): protein Wnt-3a [K00312]
  NQO1 (125089716): NAD(P)H dehydrogenase [quinone] 1 isoform X1 [K00355; EC 1.6.5.2]
  WNT4 (125098580): protein Wnt-4 isoform X1 [K00408]
  WNT5A (125078671): protein Wnt-5a isoform X1 [K00444]
  WNT5B (125107157): protein Wnt-5b isoform X1 [K00444]
  WNT6 (125095143): protein Wnt-6 [K00445]
  HMOX1 (125107544): heme oxygenase 1-like [K00510; EC 1.14.14.18]
  WNT7B (125107901): protein Wnt-7b isoform X1 [K00572]
  WNT7A (125108174): protein Wnt-7a [K00572]
  WNT8B (125085171): protein Wnt-8b [K00714]
  WNT8A (125100301): protein Wnt-8a [K00714]
  125082422: glutathione S-transferase theta-1 isoform X1 [K00799; EC 2.5.1.18]
  125082423: glutathione S-transferase theta-3-like isoform X1 [K00799; EC 2.5.1.18]
  GSTT2B (125082552): glutathione S-transferase theta-2B-like [K00799; EC 2.5.1.18]
  125082646: glutathione S-transferase theta-1-like isoform X1 [K00799; EC 2.5.1.18]
  125082714: glutathione S-transferase theta-4 [K00799; EC 2.5.1.18]
  125084985: glutathione S-transferase omega-2 [K00799; EC 2.5.1.18]
  GSTO1 (125084986): glutathione S-transferase omega-1-like [K00799; EC 2.5.1.18]
  MGST3 (125086078): microsomal glutathione S-transferase 3 [K00799; EC 2.5.1.18]
  MGST2 (125093409): microsomal glutathione S-transferase 2 isoform X1 [K00799; EC 2.5.1.18]
  125098067: glutathione S-transferase Mu 1-like isoform X1 [K00799; EC 2.5.1.18]
  125098068: glutathione S-transferase Mu 1 [K00799; EC 2.5.1.18]
  GSTM3 (125099033): glutathione S-transferase Mu 3 [K00799; EC 2.5.1.18]
  GSTA4 (125101952): glutathione S-transferase A4 isoform X1 [K00799; EC 2.5.1.18]
  125102286: glutathione S-transferase-like isoform X1 [K00799; EC 2.5.1.18]
  125102287: glutathione S-transferase A2 [K00799; EC 2.5.1.18]
  125102985: glutathione S-transferase A4-like isoform X1 [K00799; EC 2.5.1.18]
  125105111: microsomal glutathione S-transferase 1-like [K00799; EC 2.5.1.18]
  MGST1 (125107310): microsomal glutathione S-transferase 1 [K00799; EC 2.5.1.18]
  PIK3CD (125096824): phosphatidylinositol 4,5-bisphosphate 3-kinase catalytic subunit delta isoform isoform X1 [K00922; EC 2.7.1.153]
  PIK3CA (125100627): phosphatidylinositol 4,5-bisphosphate 3-kinase catalytic subunit alpha isoform [K00922; EC 2.7.1.153]
  PIK3CB (125103868): phosphatidylinositol 4,5-bisphosphate 3-kinase catalytic subunit beta isoform [K00922; EC 2.7.1.153]
  WNT9B (125088110): protein Wnt-9b [K01064]
  WNT9A (125100593): protein Wnt-9a isoform X1 [K01064]
  PTEN (125084450): phosphatidylinositol 3,4,5-trisphosphate 3-phosphatase and dual-specificity protein phosphatase PTEN isoform X1 [K01110; EC 3.1.3.16, 3.1.3.48, 3.1.3.67]
  PLCG1 (125109927): 1-phosphatidylinositol 4,5-bisphosphate phosphodiesterase gamma-1 isoform X1 [K01116; EC 3.1.4.11]
  WNT10A (125096183): protein Wnt-10a isoform X1 [K01357]
  WNT10B (125107986): protein Wnt-10b [K01357]
  WNT11 (125079445): LOW QUALITY PROTEIN: protein Wnt-11-like [K01384]
  WNT16 (125080356): protein Wnt-16 [K01558]
  APC2 (125088522): adenomatous polyposis coli protein 2-like isoform X1 [K02085]
  APC (125100483): adenomatous polyposis coli protein isoform X1 [K02085]
  CDK4 (125106397): cyclin-dependent kinase 4 isoform X1 [K02089; EC 2.7.11.22]
  CDK6 (125080451): LOW QUALITY PROTEIN: cyclin-dependent kinase 6-like [K02091; EC 2.7.11.22]
  CTNNB1 (125106092): catenin beta 1 [K02105]
  AXIN1 (125090605): axin-1 isoform X1 [K02157]
  BAD (125079150): Bcl-2-antagonist of cell death [K02158]
  125086017: apoptosis regulator BAX-like [K02159]
  BAX (125089829): apoptosis regulator BAX [K02159]
  FZD2 (125087982): frizzled 2 [K02235]
  FZD3 (125092957): frizzled 3 [K02329]
  DVL2 (125087806): segment polarity protein dishevelled [K02353]
  DVL1 (125097045): segment polarity protein dishevelled [K02353]
  DVL3 (125101157): segment polarity protein dishevelled [K02353]
  FZD4 (125078464): frizzled-4 [K02354]
  FZD5 (125095037): frizzled 5/8 [K02375]
  FZD8 (125107368): frizzled 5/8 [K02375]
  FZD6 (125098261): frizzled 6 [K02376]
  FZD1 (125080933): frizzled 1/7 [K02432]
  FZD7 (125095704): frizzled 1/7 [K02432]
  TCF7 (125099902): transcription factor 7 isoform X1 [K02620]
  PIK3R2 (125082268): phosphatidylinositol 3-kinase regulatory subunit beta [K02649]
  PIK3R3 (125097558): phosphatidylinositol 3-kinase regulatory subunit gamma [K02649]
  PIK3R1 (125099801): phosphatidylinositol 3-kinase regulatory subunit alpha isoform X1 [K02649]
  PRKCA (125087644): protein kinase C alpha type isoform X1 [K02677; EC 2.7.11.13]
  HRAS (125078621): GTPase HRas isoform X1 [K02833]
  FZD10 (125082700): frizzled-10 [K02842]
  FZD9 (125090242): frizzled-9 [K02842]
  LRP5 (125078425): low-density lipoprotein receptor-related protein 5 [K03068]
  LRP6 (125106478): low-density lipoprotein receptor-related protein 6 [K03068]
  FRAT1 (125085157): frequently rearranged in advanced T-cell lymphomas 1 [K03069]
  GSK3B (125097853): glycogen synthase kinase-3 beta isoform X1 [K03083; EC 2.7.11.26]
  FRAT2 (125085133): frequently rearranged in advanced T-cell lymphomas 2 [K03096]
  SOS2 (125104149): son of sevenless [K03099]
  SOS1 (125109653): son of sevenless [K03099]
  WNT1 (125107370): proto-oncogene Wnt-1 [K03209]
  POLK (125099728): DNA polymerase kappa-like [K03511; EC 2.7.7.7]
  EGFR (125080419): epidermal growth factor receptor [K04361; EC 2.7.10.1]
  GRB2 (125087106): growth factor receptor-bound protein 2 [K04364]
  BRAF (125080584): serine/threonine-protein kinase B-raf isoform X1 [K04365; EC 2.7.11.1]
  RAF1 (125108469): RAF proto-oncogene serine/threonine-protein kinase isoform X1 [K04366; EC 2.7.11.1]
  MAP2K1 (125105594): dual specificity mitogen-activated protein kinase kinase 1 isoform X1 [K04368; EC 2.7.12.2]
  MAP2K2 (125086704): dual specificity mitogen-activated protein kinase kinase 2 [K04369; EC 2.7.12.2]
  MAPK1 (125081690): mitogen-activated protein kinase 1 [K04371; EC 2.7.11.24]
  MAPK3 (125090203): mitogen-activated protein kinase 3 [K04371; EC 2.7.11.24]
  ELK1 (125091401): ETS domain-containing protein Elk-1 [K04375]
  MYC (125098611): myc proto-oncogene protein [K04377]
  AXIN2 (125087597): axin-2 isoform X1 [K04385]
  TGFBR2 (125105441): TGF-beta receptor type-2 isoform X1 [K04388; EC 2.7.11.30]
  GADD45G (125084011): growth arrest and DNA damage-inducible protein GADD45 gamma [K04402]
  GADD45B (125087160): growth arrest and DNA damage-inducible protein GADD45 beta [K04402]
  GADD45A (125098822): growth arrest and DNA damage-inducible protein GADD45 alpha [K04402]
  TP53 (125087037): cellular tumor antigen p53 isoform X1 [K04451]
  AKT3 (125086439): RAC-gamma serine/threonine-protein kinase isoform X1 [K04456; EC 2.7.11.1]
  AKT2 (125089561): RAC-beta serine/threonine-protein kinase isoform X1 [K04456; EC 2.7.11.1]
  AKT1 (125104283): RAC-alpha serine/threonine-protein kinase [K04456; EC 2.7.11.1]
  TCF7L1 (125108462): transcription factor 7-like 1 isoform X1 [K04490]
  TCF7L2 (125084325): transcription factor 7-like 2 isoform X1 [K04491]
  LEF1 (125093264): lymphoid enhancer-binding factor 1 isoform X1 [K04492]
  SMAD2 (125081717): mothers against decapentaplegic homolog 2 [K04500]
  SMAD4 (125082527): mothers against decapentaplegic homolog 4 [K04501]
  CCND1 (125078419): G1/S-specific cyclin-D1 [K04503]
  BCL2L1 (125108270): bcl-2-like protein 1 [K04570]
  TGFBR1 (125083498): TGF-beta receptor type-1 isoform X1 [K04674; EC 2.7.11.30]
  RPS6KB2 (125079637): ribosomal protein S6 kinase beta-2 isoform X1 [K04688; EC 2.7.11.1]
  RPS6KB1 (125088191): ribosomal protein S6 kinase beta-1 isoform X1 [K04688; EC 2.7.11.1]
  IGF1R (125105350): insulin-like growth factor 1 receptor isoform X1 [K05087; EC 2.7.10.1]
  MET (125080939): hepatocyte growth factor receptor isoform X1 [K05099; EC 2.7.10.1]
  HGF (125081138): hepatocyte growth factor isoform X1 [K05460]
  NFE2L2 (125095781): nuclear factor erythroid 2-related factor 2 isoform X1 [K05638]
  ACTG1 (125087003): actin, cytoplasmic 2 [K05692]
  ACTB (125090635): actin, cytoplasmic 1 [K05692]
  125092924: actin, cytoplasmic 2-like [K05692]
  125093566: actin, cytoplasmic 2-like [K05692]
  125102727: actin, cytoplasmic 2-like [K05692]
  PLCG2 (125089755): 1-phosphatidylinositol 4,5-bisphosphate phosphodiesterase gamma-2 isoform X1 [K05859; EC 3.1.4.11]
  SHC1 (125086356): SHC-transforming protein 1 [K06279]
  RB1 (125096420): retinoblastoma-associated protein [K06618]
  E2F3 (125102168): transcription factor E2F3 isoform X1 [K06620]
  CDKN2A (125083919): cyclin-dependent kinase inhibitor 2A [K06621]
  CDKN1A (125102743): cyclin-dependent kinase inhibitor 1A [K06625]
  MTOR (125097001): serine/threonine-protein kinase mTOR [K07203; EC 2.7.11.1]
  KRAS (125106241): GTPase KRas isoform X1 [K07827]
  NRAS (125098043): GTPase NRas [K07828]
  ARAF (125091395): serine/threonine-protein kinase A-Raf [K08845; EC 2.7.11.1]
  125096218: LOW QUALITY PROTEIN: casein kinase I-like [K08957; EC 2.7.11.1]
  CSNK1A1 (125099793): casein kinase I isoform X1 [K08957; EC 2.7.11.1]
  E2F2 (125097872): transcription factor E2F2 isoform X1 [K09389]
  GAB1 (125092990): GRB2-associated-binding protein 1 [K09593]
  DDB2 (125078755): DNA damage-binding protein 2 [K10140]
  KEAP1 (125084836): kelch-like protein 19 [K10456]
  TERT (125100621): telomerase reverse transcriptase-like isoform X1 [K11126; EC 2.7.7.49]
  ACTL6A (125100684): actin-like protein 6A [K11340]
  SMARCA2 (125083975): probable global transcription activator SNF2L2 isoform X1 [K11647; EC 5.6.2.-]
  SMARCA4 (125084627): transcription activator BRG1 isoform X1 [K11647; EC 5.6.2.-]
  SMARCB1 (125081890): SWI/SNF-related matrix-associated actin-dependent regulator of chromatin subfamily B member 1 isoform X1 [K11648]
  SMARCC1 (125080928): SWI\/SNF complex subunit SMARCC1 isoform X1 [K11649]
  SMARCC2 (125106128): SWI\/SNF complex subunit SMARCC2 isoform X1 [K11649]
  SMARCD3 (125080698): SWI\/SNF-related matrix-associated actin-dependent regulator of chromatin subfamily D member 3 isoform X1 [K11650]
  SMARCD2 (125087450): SWI\/SNF-related matrix-associated actin-dependent regulator of chromatin subfamily D member 2 isoform X1 [K11650]
  SMARCD1 (125107416): SWI\/SNF-related matrix-associated actin-dependent regulator of chromatin subfamily D member 1 [K11650]
  SMARCE1 (125087331): SWI\/SNF-related matrix-associated actin-dependent regulator of chromatin subfamily E member 1 [K11651]
  125100962: SWI\/SNF-related matrix-associated actin-dependent regulator of chromatin subfamily E member 1-like [K11651]
  ACTL6B (125090698): actin-like protein 6B isoform X1 [K11652]
  ARID1A (125096783): AT-rich interactive domain-containing protein 1A isoform X1 [K11653]
  ARID1B (125101921): AT-rich interactive domain-containing protein 1B isoform X1 [K11653]
  BRD7 (125088706): bromodomain-containing protein 7 isoform X1 [K11723]
  PBRM1 (125078848): protein polybromo-1 isoform X1 [K11757]
  ARID2 (125106120): AT-rich interactive domain-containing protein 2 [K11765]
  TGFB1 (125089683): transforming growth factor beta-1 proprotein isoform X1 [K13375]
  TGFB2 (125085760): LOW QUALITY PROTEIN: transforming growth factor beta-2 proprotein-like [K13376]
  TGFB3 (125103650): transforming growth factor beta-3 [K13377]
  IGF2 (125079069): insulin-like growth factor II isoform X1 [K13769]
  BAK1 (125102734): bcl-2 homologous antagonist/killer [K14021]
  SHC2 (125087478): SHC-transforming protein 2 [K17447]
  SHC3 (125083737): SHC-transforming protein 3 [K17448]
  SHC4 (125105042): SHC-transforming protein 4 [K17449]
  E2F1 (125109172): transcription factor E2F1 isoform X1 [K17454]
  PRKCB (125090366): protein kinase C beta type [K19662; EC 2.7.11.13]
  PRKCG (125089171): protein kinase C gamma type [K19663; EC 2.7.11.13]
  TXNRD2 (125082209): LOW QUALITY PROTEIN: thioredoxin reductase 2, mitochondrial-like [K22182; EC 1.8.1.9]
  TXNRD3 (125103802): thioredoxin reductase 3 [K22182; EC 1.8.1.9]
  TXNRD1 (125106405): thioredoxin reductase 1, cytoplasmic isoform X1 [K22182; EC 1.8.1.9]
  PHF10 (125101916): PHD finger protein 10 isoform X1 [K22197]
  DPF1 (125089961): zinc finger protein neuro-d4 isoform X1 [K22198]
  DPF3 (125103964): zinc finger protein DPF3-like isoform X1 [K22198]
  SMAD3 (125105231): mothers against decapentaplegic homolog 3 [K23605]
  GSTP1 (125110256): glutathione S-transferase P-like isoform X1 [K23790; EC 2.5.1.18]
  125110257: glutathione S-transferase P [K23790; EC 2.5.1.18]

This pathway is Hepatocellular carcinoma - Lutra lutra (Eurasian river otter).
KEGG pathway llv05225
Class: Human Diseases > Cancer: specific types

Hepatocellular carcinoma (HCC) is a major type of primary liver cancer and one of the rare human neoplasms etiologically linked to viral factors. It has been shown that, after HBV/HCV infection and alcohol or aflatoxin B1 exposure, genetic and epigenetic changes occur. The recurrent mutated genes were found to be highly enriched in multiple key driver signaling processes, including telomere maintenance, TP53, cell cycle regulation, the Wnt/beta-catenin pathway (CTNNB1 and AXIN1), the phosphatidylinositol-3 kinase (PI3K)/AKT/mammalian target of rapamycin (mTOR) pathway. Recent studies using whole-exome sequencing have revealed recurrent mutations in new driver genes involved in the chromatin remodelling (ARID1A and ARID2) and the oxidative stress (NFE2L2) pathways.
